GMP biosynthesis in Pseudomonas mucidolens

Class: Purine metabolism. Proteins placed by automatic annotation (unreviewed entries).

Sub-pathway: GMP from XMP (L-Gln route)
Step 1 of 1: GMP synthase (glutamine-hydrolyzing) (EC 6.3.5.2). Genes: guaA (SAMN05216202_3532, A0A1H2NET6)
  XMP + L-glutamine + ATP + H2O = GMP + L-glutamate + AMP + diphosphate + 2 H(+) [RHEA:11680]
